Bostr.22252s0219 targets
Boechera stricta, PlantRegMap

Method: promoter scan with the factor's binding motif, no further support

Genes with the motif in their promoter (718):
Bostr.0124s0007, Bostr.0124s0020, Bostr.0124s0056, Bostr.0124s0069, Bostr.0556s0146, Bostr.0556s0154, Bostr.0556s0207, Bostr.0556s0276, Bostr.0556s0295, Bostr.0556s0296, Bostr.0556s0308, Bostr.0556s0309, Bostr.0556s0361, Bostr.0556s0380, Bostr.0556s0433, Bostr.0556s0470, Bostr.0556s0559, Bostr.0556s0565, Bostr.0556s0585, Bostr.0556s0591, Bostr.0556s0610, Bostr.0556s0734, Bostr.0556s0784, Bostr.0556s0796, Bostr.0568s0015,
Bostr.0568s0025, Bostr.0568s0046, Bostr.0568s0189, Bostr.0568s0364, Bostr.0568s0372, Bostr.0568s0404, Bostr.0568s0454, Bostr.0568s0499, Bostr.0568s0534, Bostr.0597s0049, Bostr.0597s0064, Bostr.0597s0132, Bostr.0597s0140, Bostr.0597s0171, Bostr.0597s0189, Bostr.0597s0191, Bostr.0697s0147, Bostr.0697s0155, Bostr.10040s0005, Bostr.10040s0017, Bostr.10040s0096, Bostr.10040s0144, Bostr.10040s0148, Bostr.10040s0200, Bostr.10040s0216,
Bostr.10040s0269, Bostr.10040s0273, Bostr.10040s0331, Bostr.10058s0024, Bostr.10058s0030, Bostr.10064s0010, Bostr.10064s0062, Bostr.10064s0072, Bostr.10089s0010, Bostr.10089s0030, Bostr.10199s0013, Bostr.10199s0047, Bostr.10199s0120, Bostr.10199s0123, Bostr.10199s0125, Bostr.10273s0091, Bostr.10273s0228, Bostr.10273s0229, Bostr.10273s0289, Bostr.10273s0294, Bostr.10273s0295, Bostr.10273s0296, Bostr.10273s0314, Bostr.10273s0353, Bostr.10273s0404,
Bostr.10273s0429, Bostr.1040s0041, Bostr.1040s0049, Bostr.1040s0055, Bostr.10689s0001, Bostr.10689s0018, Bostr.10689s0049, Bostr.10689s0105, Bostr.10689s0112, Bostr.11568s0015, Bostr.11568s0048, Bostr.11568s0050, Bostr.11793s0061, Bostr.11793s0068, Bostr.11793s0107, Bostr.11793s0117, Bostr.12302s0001, Bostr.12302s0015, Bostr.12302s0070, Bostr.12302s0101, Bostr.12302s0102, Bostr.12302s0110, Bostr.12587s0002, Bostr.12659s0011, Bostr.12659s0128,
Bostr.12659s0173, Bostr.12659s0197, Bostr.12659s0223, Bostr.12659s0270, Bostr.12659s0271, Bostr.12659s0356, Bostr.12659s0406, Bostr.13083s0047, Bostr.13129s0009, Bostr.13129s0090, Bostr.13129s0126, Bostr.13129s0150, Bostr.13129s0209, Bostr.13129s0225, Bostr.13129s0226, Bostr.13129s0251, Bostr.13129s0254, Bostr.13129s0348, Bostr.13129s0356, Bostr.13129s0436, Bostr.13158s0078, Bostr.13158s0137, Bostr.13158s0163, Bostr.13158s0178, Bostr.13158s0203,
Bostr.13158s0219, Bostr.13158s0221, Bostr.13158s0225, Bostr.13158s0226, Bostr.13158s0259, Bostr.13158s0315, Bostr.13158s0330, Bostr.13158s0352, Bostr.13158s0361, Bostr.13175s0068, Bostr.13175s0080, Bostr.13175s0096, Bostr.13175s0097, Bostr.13208s0036, Bostr.13404s0007, Bostr.13404s0027, Bostr.13671s0017, Bostr.13671s0041, Bostr.13671s0185, Bostr.13671s0195, Bostr.13671s0206, Bostr.13671s0320, Bostr.13671s0333, Bostr.13671s0344, Bostr.13671s0395,
Bostr.13671s0434, Bostr.13671s0449, Bostr.13671s0472, Bostr.13839s0002, Bostr.14216s0002, Bostr.1421s0002, Bostr.14419s0003, Bostr.14419s0024, Bostr.14419s0033, Bostr.14419s0064, Bostr.14419s0070, Bostr.14547s0020, Bostr.1460s0014, Bostr.1460s0041, Bostr.1460s0141, Bostr.1460s0152, Bostr.15654s0012, Bostr.15654s0023, Bostr.15654s0054, Bostr.15654s0062, Bostr.15654s0088, Bostr.15697s0142, Bostr.15697s0180, Bostr.15697s0184, Bostr.15697s0218,
Bostr.15697s0242, Bostr.15697s0362, Bostr.15697s0372, Bostr.15697s0453, Bostr.15774s0022, Bostr.15774s0034, Bostr.15774s0035, Bostr.15774s0133, Bostr.15774s0152, Bostr.15774s0183, Bostr.15774s0282, Bostr.15774s0303, Bostr.15774s0324, Bostr.15860s0005, Bostr.16335s0070, Bostr.16335s0071, Bostr.1774s0035, Bostr.17775s0011, Bostr.17775s0013, Bostr.17775s0021, Bostr.18351s0007, Bostr.18351s0018, Bostr.18351s0024, Bostr.18351s0094, Bostr.18351s0162,
Bostr.18351s0175, Bostr.18351s0223, Bostr.18351s0244, Bostr.18351s0245, Bostr.18351s0270, Bostr.18351s0276, Bostr.18351s0287, Bostr.18351s0295, Bostr.18351s0321, Bostr.18351s0367, Bostr.18351s0402, Bostr.18473s0038, Bostr.18473s0080, Bostr.18473s0107, Bostr.18473s0111, Bostr.18473s0130, Bostr.18473s0135, Bostr.18473s0198, Bostr.18473s0274, Bostr.18473s0287, Bostr.18473s0289, Bostr.18473s0299, Bostr.18473s0317, Bostr.18473s0334, Bostr.18473s0380,
Bostr.18606s0001, Bostr.18813s0003, Bostr.19046s0037, Bostr.19046s0042, Bostr.19110s0002, Bostr.19424s0036, Bostr.19424s0085, Bostr.19424s0115, Bostr.19424s0311, Bostr.19424s0354, Bostr.19424s0456, Bostr.19424s0514, Bostr.19424s0666, Bostr.19424s0693, Bostr.19424s0731, Bostr.19424s0767, Bostr.19424s0899, Bostr.19424s0951, Bostr.19424s0953, Bostr.19424s1098, Bostr.19424s1114, Bostr.19424s1116, Bostr.19424s1118, Bostr.19424s1157, Bostr.19427s0041,
Bostr.19427s0052, Bostr.19427s0061, Bostr.19983s0001, Bostr.20055s0041, Bostr.20129s0013, Bostr.20129s0041, Bostr.20129s0114, Bostr.20129s0115, Bostr.20129s0204, Bostr.20129s0288, Bostr.20129s0335, Bostr.20129s0338, Bostr.20129s0392, Bostr.20129s0393, Bostr.20129s0417, Bostr.2021s0049, Bostr.20505s0002, Bostr.20505s0035, Bostr.20505s0100, Bostr.20505s0105, Bostr.20505s0175, Bostr.20558s0001, Bostr.20903s0001, Bostr.20903s0033, Bostr.20903s0194,
Bostr.20910s0002, Bostr.21132s0003, Bostr.21132s0009, Bostr.2128s0104, Bostr.21515s0001, Bostr.21942s0016, Bostr.2199s0033, Bostr.2199s0038, Bostr.22157s0041, Bostr.22157s0055, Bostr.22157s0115, Bostr.22157s0117, Bostr.22157s0145, Bostr.22157s0147, Bostr.22157s0161, Bostr.22157s0165, Bostr.22252s0017, Bostr.22252s0027, Bostr.22252s0042, Bostr.22252s0051, Bostr.22252s0060, Bostr.22252s0195, Bostr.22252s0299, Bostr.22252s0305, Bostr.22495s0006,
Bostr.22549s0001, Bostr.22685s0006, Bostr.23327s0001, Bostr.23341s0001, Bostr.23794s0031, Bostr.23794s0086, Bostr.23794s0135, Bostr.23794s0137, Bostr.23794s0206, Bostr.23794s0215, Bostr.23794s0256, Bostr.23794s0371, Bostr.23794s0401, Bostr.23794s0442, Bostr.23794s0485, Bostr.23794s0509, Bostr.23794s0516, Bostr.23794s0517, Bostr.23794s0535, Bostr.23794s0757, Bostr.23794s0841, Bostr.2392s0005, Bostr.2392s0033, Bostr.24340s0019, Bostr.24399s0016,
Bostr.24399s0019, Bostr.24399s0041, Bostr.24399s0046, Bostr.24399s0071, Bostr.24513s0001, Bostr.24513s0037, Bostr.24513s0053, Bostr.24513s0128, Bostr.24976s0001, Bostr.25219s0005, Bostr.25219s0024, Bostr.25219s0067, Bostr.25219s0068, Bostr.25219s0136, Bostr.25219s0217, Bostr.25219s0299, Bostr.25219s0324, Bostr.25219s0382, Bostr.25219s0416, Bostr.25219s0456, Bostr.25219s0522, Bostr.25219s0532, Bostr.25219s0547, Bostr.25301s0003, Bostr.25463s0062,
Bostr.25463s0196, Bostr.25463s0202, Bostr.25463s0224, Bostr.25463s0235, Bostr.25463s0278, Bostr.25463s0294, Bostr.25463s0308, Bostr.25463s0317, Bostr.25463s0378, Bostr.25463s0423, Bostr.25463s0428, Bostr.25494s0010, Bostr.25494s0016, Bostr.25542s0003, Bostr.25542s0015, Bostr.25542s0016, Bostr.25542s0019, Bostr.25542s0023, Bostr.25542s0037, Bostr.25542s0084, Bostr.25542s0111, Bostr.25542s0112, Bostr.25542s0170, Bostr.25542s0190, Bostr.25542s0194,
Bostr.2570s0022, Bostr.2570s0025, Bostr.2570s0055, Bostr.2570s0071, Bostr.2570s0073, Bostr.2570s0101, Bostr.2570s0121, Bostr.2570s0126, Bostr.2570s0152, Bostr.2570s0186, Bostr.2570s0270, Bostr.2570s0272, Bostr.25993s0008, Bostr.25993s0009, Bostr.25993s0022, Bostr.25993s0023, Bostr.25993s0048, Bostr.25993s0074, Bostr.25993s0086, Bostr.25993s0136, Bostr.25993s0145, Bostr.25993s0162, Bostr.25993s0230, Bostr.25993s0269, Bostr.25993s0302,
Bostr.25993s0334, Bostr.25993s0382, Bostr.25993s0521, Bostr.25993s0529, Bostr.25993s0554, Bostr.25993s0576, Bostr.25993s0604, Bostr.26028s0002, Bostr.2618s0006, Bostr.2618s0013, Bostr.26326s0046, Bostr.26326s0049, Bostr.26326s0061, Bostr.26326s0069, Bostr.26326s0074, Bostr.26326s0080, Bostr.26326s0126, Bostr.26326s0174, Bostr.26527s0012, Bostr.26527s0026, Bostr.26527s0047, Bostr.26527s0098, Bostr.26527s0104, Bostr.26527s0106, Bostr.26527s0142,
Bostr.26527s0153, Bostr.26527s0179, Bostr.26527s0217, Bostr.26527s0324, Bostr.26527s0326, Bostr.26527s0407, Bostr.26527s0431, Bostr.26527s0453, Bostr.26527s0464, Bostr.26675s0001, Bostr.26675s0024, Bostr.26675s0073, Bostr.26675s0119, Bostr.26675s0120, Bostr.26675s0151, Bostr.26675s0152, Bostr.26675s0273, Bostr.26675s0275, Bostr.26675s0293, Bostr.26675s0363, Bostr.26675s0364, Bostr.26675s0396, Bostr.26833s0016, Bostr.26833s0088, Bostr.26833s0108,
Bostr.26833s0110, Bostr.26833s0127, Bostr.26833s0166, Bostr.26833s0191, Bostr.26833s0199, Bostr.26833s0225, Bostr.26833s0287, Bostr.26833s0308, Bostr.26833s0337, Bostr.26833s0382, Bostr.26833s0440, Bostr.26833s0498, Bostr.26833s0739, Bostr.26833s0787, Bostr.26959s0152, Bostr.26959s0367, Bostr.26959s0395, Bostr.26959s0401, Bostr.26959s0411, Bostr.26959s0412, Bostr.26959s0413, Bostr.26959s0414, Bostr.26959s0438, Bostr.27895s0003, Bostr.27895s0005,
Bostr.27895s0016, Bostr.27895s0024, Bostr.27895s0045, Bostr.27895s0078, Bostr.27895s0082, Bostr.27895s0118, Bostr.27895s0145, Bostr.27991s0012, Bostr.27991s0015, Bostr.27991s0026, Bostr.27991s0034, Bostr.27991s0083, Bostr.27991s0090, Bostr.27991s0146, Bostr.27991s0175, Bostr.27991s0197, Bostr.28243s0004, Bostr.28243s0005, Bostr.28243s0010, Bostr.28243s0025, Bostr.28243s0055, Bostr.28581s0001, Bostr.28625s0032, Bostr.28625s0186, Bostr.28883s0001,
Bostr.2902s0024, Bostr.2902s0059, Bostr.2902s0067, Bostr.2902s0077, Bostr.2902s0105, Bostr.2902s0166, Bostr.2902s0268, Bostr.2902s0317, Bostr.29044s0031, Bostr.29223s0025, Bostr.29223s0030, Bostr.29223s0034, Bostr.29223s0058, Bostr.29223s0071, Bostr.29223s0161, Bostr.29223s0203, Bostr.29223s0209, Bostr.29246s0017, Bostr.29246s0018, Bostr.29246s0022, Bostr.29344s0015, Bostr.29396s0001, Bostr.29505s0031, Bostr.29514s0003, Bostr.29514s0016,
Bostr.29514s0049, Bostr.29514s0062, Bostr.29575s0001, Bostr.29590s0001, Bostr.29827s0160, Bostr.29827s0191, Bostr.29827s0202, Bostr.29827s0212, Bostr.29827s0264, Bostr.29827s0277, Bostr.2983s0003, Bostr.2983s0020, Bostr.2983s0197, Bostr.29981s0002, Bostr.30057s0040, Bostr.30275s0148, Bostr.30275s0181, Bostr.30275s0285, Bostr.30275s0312, Bostr.30275s0313, Bostr.30275s0342, Bostr.30275s0406, Bostr.30275s0413, Bostr.30275s0464, Bostr.30373s0001,
Bostr.3053s0015, Bostr.3148s0138, Bostr.3148s0155, Bostr.3148s0169, Bostr.3148s0189, Bostr.3148s0216, Bostr.3227s0001, Bostr.3279s0007, Bostr.3279s0011, Bostr.3279s0015, Bostr.3288s0028, Bostr.3288s0065, Bostr.3288s0166, Bostr.3288s0167, Bostr.3288s0179, Bostr.3359s0010, Bostr.3359s0103, Bostr.3359s0104, Bostr.3359s0138, Bostr.3640s0043, Bostr.3640s0080, Bostr.3717s0001, Bostr.3877s0009, Bostr.3877s0025, Bostr.4450s0001,
Bostr.4766s0001, Bostr.4824s0015, Bostr.4824s0022, Bostr.4824s0064, Bostr.5022s0011, Bostr.5022s0034, Bostr.5022s0062, Bostr.5022s0103, Bostr.5022s0144, Bostr.5022s0161, Bostr.5224s0021, Bostr.5224s0024, Bostr.5325s0017, Bostr.5325s0068, Bostr.5325s0084, Bostr.5325s0104, Bostr.5325s0123, Bostr.5763s0041, Bostr.5763s0062, Bostr.5763s0076, Bostr.6128s0002, Bostr.6251s0014, Bostr.6251s0077, Bostr.6251s0113, Bostr.6251s0149,
Bostr.6758s0008, Bostr.6758s0017, Bostr.6758s0035, Bostr.6864s0008, Bostr.6864s0128, Bostr.6864s0186, Bostr.6864s0187, Bostr.6864s0208, Bostr.6864s0228, Bostr.6864s0229, Bostr.6864s0233, Bostr.6864s0255, Bostr.6864s0269, Bostr.6864s0273, Bostr.6864s0282, Bostr.7128s0017, Bostr.7128s0031, Bostr.7128s0035, Bostr.7128s0062, Bostr.7128s0136, Bostr.7128s0156, Bostr.7128s0159, Bostr.7128s0231, Bostr.7128s0353, Bostr.7128s0366,
Bostr.7128s0382, Bostr.7128s0467, Bostr.7128s0472, Bostr.7128s0540, Bostr.7128s0568, Bostr.7128s0591, Bostr.7128s0593, Bostr.7128s0628, Bostr.7128s0694, Bostr.7200s0010, Bostr.7200s0030, Bostr.7200s0083, Bostr.7200s0093, Bostr.7200s0116, Bostr.7200s0127, Bostr.7200s0170, Bostr.7200s0179, Bostr.7200s0192, Bostr.7365s0060, Bostr.7365s0063, Bostr.7867s0012, Bostr.7867s0013, Bostr.7867s0022, Bostr.7867s0023, Bostr.7867s0066,
Bostr.7867s0112, Bostr.7867s0128, Bostr.7867s0183, Bostr.7867s0204, Bostr.7867s0218, Bostr.7867s0220, Bostr.7867s0229, Bostr.7867s0278, Bostr.7867s0368, Bostr.7867s0369, Bostr.7867s0381, Bostr.7867s0383, Bostr.7867s0423, Bostr.7867s0431, Bostr.7867s0456, Bostr.7867s0511, Bostr.7867s0516, Bostr.7867s0517, Bostr.7867s0558, Bostr.7867s0602, Bostr.7867s0845, Bostr.7867s0876, Bostr.7867s0879, Bostr.7867s0941, Bostr.7867s0951,
Bostr.7867s1000, Bostr.7867s1021, Bostr.7867s1049, Bostr.7867s1084, Bostr.7867s1088, Bostr.7867s1195, Bostr.7867s1249, Bostr.7867s1286, Bostr.7867s1339, Bostr.7867s1347, Bostr.7867s1351, Bostr.7867s1408, Bostr.7867s1427, Bostr.7867s1444, Bostr.7867s1470, Bostr.7867s1475, Bostr.7867s1478, Bostr.7867s1479, Bostr.7867s1499, Bostr.7867s1515, Bostr.7867s1524, Bostr.7867s1527, Bostr.7867s1566, Bostr.7867s1567, Bostr.7903s0025,
Bostr.7903s0089, Bostr.7903s0107, Bostr.8705s0009, Bostr.8819s0026, Bostr.8819s0062, Bostr.8819s0185, Bostr.9017s0008, Bostr.9017s0029, Bostr.9638s0007, Bostr.9638s0013, Bostr.9638s0017, Bostr.9638s0056, Bostr.9638s0072, Bostr.9638s0087, Bostr.9638s0093, Bostr.9638s0099, Bostr.9686s0008, Bostr.9741s0011
